A KEGG organism pathway
Organism: Pectobacterium colocasium (Prokaryotes > Bacteria > Enterobacteria > Pectobacterium)
Derived from the reference map by orthology, which does not show that the pathway is active here.
Only part of this genome's gene assignments is listed here.

Reaction sequence 1 (genes listed for only part of it)
1) L-Glutamate => L-Glutamyl 5-phosphate. Reaction R00239.
2) L-Glutamyl 5-phosphate => L-Glutamate 5-semialdehyde. L-Glutamate 5-semialdehyde + Orthophosphate + NADP+ <=> L-Glutamyl 5-phosphate + NADPH + H+ (R03313, EC 1.2.1.41). Catalysed by glutamate-5-semialdehyde dehydrogenase: proA (PJ912_06695).
3) L-Glutamate 5-semialdehyde <=> (S)-1-Pyrroline-5-carboxylate. L-Glutamate 5-semialdehyde <=> (S)-1-Pyrroline-5-carboxylate + H2O (R03314). Non-enzymatic.
4) (S)-1-Pyrroline-5-carboxylate <=> L-Proline. L-Proline + NADP+ <=> (S)-1-Pyrroline-5-carboxylate + NADPH + H+ (R01251, EC 1.5.1.2). Catalysed by pyrroline-5-carboxylate reductase: proC (PJ912_07655).

Further reactions
* L-Arginine => Agmatine. L-Arginine <=> Agmatine + CO2 (R00566, EC 4.1.1.19). Catalysed by arginine decarboxylase: speA (PJ912_08940).
* (S)-1-Pyrroline-5-carboxylate <=> L-Proline. L-Proline + NAD+ <=> (S)-1-Pyrroline-5-carboxylate + NADH + H+ (R01248, EC 1.5.1.2). Catalysed by pyrroline-5-carboxylate reductase: proC.
* N-Carbamoylputrescine => Putrescine. N-Carbamoylputrescine + H2O <=> Putrescine + CO2 + Ammonia (R01152, EC 3.5.1.53). Catalysed by N-carbamoylputrescine amidase: aguB (PJ912_11620).
* 4-Aminobutyraldehyde => 4-Aminobutanoate. 4-Aminobutyraldehyde + NAD+ + H2O <=> 4-Aminobutanoate + NADH + H+ (R02549, EC 1.2.1.19). Catalysed by aminobutyraldehyde dehydrogenase: patD (PJ912_22060).
* L-1-Pyrroline-3-hydroxy-5-carboxylate => Hydroxyproline. Hydroxyproline + NAD+ <=> L-1-Pyrroline-3-hydroxy-5-carboxylate + NADH + H+ (R03291, EC 1.5.1.2). Catalysed by pyrroline-5-carboxylate reductase: proC.
* L-1-Pyrroline-3-hydroxy-5-carboxylate => Hydroxyproline. Hydroxyproline + NADP+ <=> L-1-Pyrroline-3-hydroxy-5-carboxylate + NADPH + H+ (R03293, EC 1.5.1.2). Catalysed by pyrroline-5-carboxylate reductase: proC.
* L-erythro-4-Hydroxyglutamate => (4R)-4-Hydroxy-2-oxoglutarate. L-erythro-4-Hydroxyglutamate + 2-Oxoglutarate <=> (4R)-4-Hydroxy-2-oxoglutarate + L-Glutamate (R05052, EC 2.6.1.1). Catalysed by aspartate aminotransferase: PJ912_24240.
* L-erythro-4-Hydroxyglutamate => (4R)-4-Hydroxy-2-oxoglutarate. D-Aspartate + (4R)-4-Hydroxy-2-oxoglutarate <=> Oxaloacetate + L-erythro-4-Hydroxyglutamate (R05053, EC 2.6.1.21). Catalysed by D-alanine transaminase: PJ912_04630.

The pathway described above: Arginine and proline metabolism - Pectobacterium colocasium
KEGG pathway pcoa00330
Class: Metabolism > Amino acid metabolism
